# Phenylalanine, tyrosine and tryptophan biosynthesis - Mycobacterium florentinum
KEGG pathway mfj00400
Organism: Mycobacterium florentinum (Prokaryotes > Bacteria > Actinomycetota > Mycobacterium)
The steps and any description are KEGG's general ones. This genome's genes are matched to them by orthology.
Class: Metabolism > Amino acid metabolism

Shikimate pathway, phosphoenolpyruvate + erythrose-4P => chorismate (module M00022, partly present)
1) Phosphoenolpyruvate + D-Erythrose 4-phosphate => 2-Dehydro-3-deoxy-D-arabino-heptonate 7-phosphate. Phosphoenolpyruvate + D-Erythrose 4-phosphate + H2O <=> 2-Dehydro-3-deoxy-D-arabino-heptonate 7-phosphate + Orthophosphate (R01826, EC 2.5.1.54). Catalysed by 3-deoxy-7-phosphoheptulonate synthase: MFLOJ_00550, aroG (MFLOJ_01440).
2) 2-Dehydro-3-deoxy-D-arabino-heptonate 7-phosphate => 3-Dehydroquinate. 2-Dehydro-3-deoxy-D-arabino-heptonate 7-phosphate <=> 3-Dehydroquinate + Orthophosphate (R03083, EC 4.2.3.4). Catalysed by 3-dehydroquinate synthase: aroB_1 (MFLOJ_10790), aroB_2 (MFLOJ_12440).
3) 3-Dehydroquinate <=> 3-Dehydroshikimate. 3-Dehydroquinate <=> 3-Dehydroshikimate + H2O (R03084, EC 4.2.1.10). Catalysed by 3-dehydroquinate dehydratase II: aroQ (MFLOJ_12430).
4) 3-Dehydroshikimate <=> Shikimate. Reaction R02413. No gene is listed for this step.
5) Shikimate => Shikimate 3-phosphate. ATP + Shikimate <=> ADP + Shikimate 3-phosphate (R02412, EC 2.7.1.71). Catalysed by shikimate kinase: aroK_2 (MFLOJ_12450).
6) Shikimate 3-phosphate <=> 5-O-(1-Carboxyvinyl)-3-phosphoshikimate. Phosphoenolpyruvate + Shikimate 3-phosphate <=> Orthophosphate + 5-O-(1-Carboxyvinyl)-3-phosphoshikimate (R03460, EC 2.5.1.19). Catalysed by 3-phosphoshikimate 1-carboxyvinyltransferase: aroA (MFLOJ_21530).
7) 5-O-(1-Carboxyvinyl)-3-phosphoshikimate => Chorismate. 5-O-(1-Carboxyvinyl)-3-phosphoshikimate <=> Chorismate + Orthophosphate (R01714, EC 4.2.3.5). Catalysed by chorismate synthase: aroC (MFLOJ_12460).

Tryptophan biosynthesis, chorismate => tryptophan (module M00023, partly present)
1) Chorismate => Anthranilate. Chorismate + Ammonia <=> Anthranilate + Pyruvate + H2O (R00985, EC 4.1.3.27). Catalysed by anthranilate synthase component I: trpE (MFLOJ_09870). Alternatively: Chorismate + L-Glutamine <=> Anthranilate + Pyruvate + L-Glutamate (R00986, EC 4.1.3.27). Catalysed by anthranilate synthase component I: trpE.
2) Anthranilate <=> N-(5-Phospho-D-ribosyl)anthranilate. Reaction R01073. No gene is listed for this step.
3) N-(5-Phospho-D-ribosyl)anthranilate <=> 1-(2-Carboxyphenylamino)-1-deoxy-D-ribulose 5-phosphate (R03509, EC 5.3.1.24). Catalysed by phosphoribosyl isomerase A: priA_1 (MFLOJ_09940).
4) 1-(2-Carboxyphenylamino)-1-deoxy-D-ribulose 5-phosphate <=> Indoleglycerol phosphate. 1-(2-Carboxyphenylamino)-1-deoxy-D-ribulose 5-phosphate <=> Indoleglycerol phosphate + CO2 + H2O (R03508, EC 4.1.1.48). Catalysed by indole-3-glycerol phosphate synthase: trpC (MFLOJ_09850).
5) Indoleglycerol phosphate <=> L-Tryptophan. L-Serine + Indoleglycerol phosphate <=> L-Tryptophan + D-Glyceraldehyde 3-phosphate + H2O (R02722, EC 4.2.1.20). Catalysed by tryptophan synthase alpha chain: trpA (MFLOJ_09830); tryptophan synthase beta chain: trpB (MFLOJ_09840).

Phenylalanine biosynthesis, chorismate => phenylpyruvate => phenylalanine (module M00024, partly present)
1) Chorismate <=> Prephenate (R01715, EC 5.4.99.5). Catalysed by chorismate mutase: MFLOJ_05570, MFLOJ_45640.
2) Prephenate => Phenylpyruvate. Prephenate <=> Phenylpyruvate + H2O + CO2 (R01373, EC 4.2.1.51). Catalysed by prephenate dehydratase: pheA (MFLOJ_36200).
3) Phenylpyruvate <=> L-Phenylalanine. L-Phenylalanine + 2-Oxoglutarate <=> Phenylpyruvate + L-Glutamate (R00694, EC 2.6.1.9). Catalysed by histidinol-phosphate aminotransferase: MFLOJ_00710, hisC (MFLOJ_09970), MFLOJ_25140, pat (MFLOJ_36910).

Tyrosine biosynthesis, chorismate => HPP => tyrosine (module M00025, partly present)
1) Chorismate <=> Prephenate. Reaction R01715 (MFLOJ_05570, MFLOJ_45640), as in step 1 of module M00024.
2) Prephenate <=> 3-(4-Hydroxyphenyl)pyruvate. Prephenate + NAD+ <=> 3-(4-Hydroxyphenyl)pyruvate + CO2 + NADH + H+ (R01728, EC 1.3.1.12). Catalysed by prephenate dehydrogenase: tyrA (MFLOJ_37240).
3) 3-(4-Hydroxyphenyl)pyruvate <=> L-Tyrosine. L-Tyrosine + 2-Oxoglutarate <=> 3-(4-Hydroxyphenyl)pyruvate + L-Glutamate (R00734, EC 2.6.1.9). Catalysed by histidinol-phosphate aminotransferase: MFLOJ_00710, hisC, MFLOJ_25140, pat.

Further reactions
* L-Arogenate => L-Phenylalanine. L-Arogenate <=> L-Phenylalanine + H2O + CO2 (R00691, EC 4.2.1.51). Catalysed by prephenate dehydratase: pheA.
* Indoleglycerol phosphate <=> Indole. Indoleglycerol phosphate <=> Indole + D-Glyceraldehyde 3-phosphate (R02340, EC 4.2.1.20). Catalysed by tryptophan synthase alpha chain: trpA; tryptophan synthase beta chain: trpB.
* Indole => L-Tryptophan. L-Serine + Indole <=> L-Tryptophan + H2O (R00674, EC 4.2.1.20). Catalysed by tryptophan synthase alpha chain: trpA; tryptophan synthase beta chain: trpB.
